Pwp1
Organism: Mus musculus (translated from human by orthology)
Identifier: Q99LL5
Protein name: Periodic tryptophan protein 1 homolog

Regulation collected from pathway and interaction resources:
Myc (Myc proto-oncogene protein) activates Pwp1 [SPIKE; PMID 17093053]
Esr1 (Estrogen receptor) induces transcription of Pwp1 [HTRI, HTRIdb, DoRothEA confidence D; PMID 20034404]